Organism: Wujia chipingensis NSJ-4, genome GCF_014337155.1 (Clostridia); 7 of 9 orthologous groups of one pathway present.

- NadB, Aspartate oxidase (COG0029; EC 1.4.3.16): H9Q76_RS06955 (WP_249320863.1, 391 aa)
- NadA, Quinolinate synthase (COG0379; EC 2.5.1.72): H9Q76_RS03015 (WP_021985725.1, 303 aa)
- NadC, Nicotinate-nucleotide pyrophosphorylase (COG0157; EC 2.4.2.19): H9Q76_RS06950 (WP_249320862.1, 290 aa)
- PncB, Nicotinate phosphoribosyltransferase (COG1488; EC 6.3.4.21): H9Q76_RS04355 (WP_249321713.1, 484 aa)
- NadD, Nicotinate mononucleotide adenylyltransferase (COG1057; EC 2.7.7.18): H9Q76_RS06500 (WP_182428786.1, 214 aa)
- NadE, NAD+ synthase (COG0171; EC 6.3.1.5): H9Q76_RS06805 (WP_118670717.1, 653 aa)
- PncC, Nicotinamide mononucleotide deamidase (COG1546; EC 3.5.1.42): H9Q76_RS03690 (WP_118671322.1, 223 aa)
Not found in this genome: NadR (COG1056), NadR3 (COG3172)

Pathway or system: NAD biosynthesis.
